Chromatin organisation > post-translational histone modification > histone acetylation > NuA4 histone acetyltransferase complex > TINTIN module > methylation reader component MRG
Spirodela polyrhiza, MapMan bin assignment (MapMan store resource 545)

Identifier: 12.3.2.1.3.2
Parent bin: Chromatin organisation > post-translational histone modification > histone acetylation > NuA4 histone acetyltransferase complex > TINTIN module

Genes assigned to this bin (1):
- spipo12g0004200
